MapMan bin: Solute transport > carrier-mediated transport > CPA superfamily > CPA-2 family > proton:monovalent cation antiporter (CHX)
Species: Carica papaya
Database: MapMan bin assignment (PLAZA 5.0)
Identifier: 24.2.8.2.1
Parent bin: Solute transport > carrier-mediated transport > CPA superfamily > CPA-2 family

Genes assigned to this bin (24):
Cpa.g.sc1.6, Cpa.g.sc122.16, Cpa.g.sc136.53, Cpa.g.sc1537.1, Cpa.g.sc188.17, Cpa.g.sc188.7, Cpa.g.sc19.112, Cpa.g.sc19.120, Cpa.g.sc2.348, Cpa.g.sc2.359, Cpa.g.sc20.197, Cpa.g.sc20.198, Cpa.g.sc228.20, Cpa.g.sc30.104, Cpa.g.sc30.105, Cpa.g.sc321.6, Cpa.g.sc321.7, Cpa.g.sc381.1, Cpa.g.sc381.2, Cpa.g.sc46.164, Cpa.g.sc476.1, Cpa.g.sc5.244, Cpa.g.sc75.15, Cpa.g.sc85.110
